Spermidine biosynthesis in Thiomicrorhabdus xiamenensis

Class: Amine and polyamine biosynthesis. Proteins placed by automatic annotation (unreviewed entries).

Sub-pathway: spermidine from putrescine
Step 1 of 1: spermidine synthase (EC 2.5.1.16). Genes: speE (HQN79_10570, A0A7D4T1J4)
  S-adenosyl 3-(methylsulfanyl)propylamine + putrescine = S-methyl-5'-thioadenosine + spermidine + H(+) [RHEA:12721]
